Organism: Prunus persica
Source: PlantRegMap
Method: promoter motif matches that lie in conserved elements or pass the FunTFBS conservation filter

Targets with a functional binding site (FunTFBS) (14):
Prupe.5G059400, Prupe.7G268200, Prupe.7G150900, Prupe.6G063200, Prupe.8G219000, Prupe.4G279600, Prupe.2G091800, Prupe.2G306400, Prupe.8G040600, Prupe.2G252500, Prupe.7G250700, Prupe.6G240300, Prupe.3G239500, Prupe.6G302500

Targets with a motif in a conserved element (83):
Prupe.6G067300, Prupe.5G244900, Prupe.6G166500, Prupe.7G024600, Prupe.2G038600, Prupe.1G450900, Prupe.7G044100, Prupe.4G019000, Prupe.5G190000, Prupe.6G254300, Prupe.6G216000, Prupe.6G166000, Prupe.7G101100, Prupe.4G188900, Prupe.5G026500, Prupe.3G093700, Prupe.1G030100, Prupe.7G014900, Prupe.7G001700, Prupe.3G129000, Prupe.4G082200, Prupe.6G036700, Prupe.3G088100, Prupe.2G111600, Prupe.3G294900,
Prupe.5G242800, Prupe.1G128500, Prupe.6G346500, Prupe.3G314500, Prupe.5G068200, Prupe.6G192200, Prupe.3G302500, Prupe.1G438100, Prupe.3G129200, Prupe.2G236700, Prupe.2G058000, Prupe.7G140600, Prupe.6G238300, Prupe.2G286400, Prupe.5G125300, Prupe.2G136700, Prupe.6G072300, Prupe.3G195400, Prupe.3G091800, Prupe.8G118600, Prupe.6G270900, Prupe.1G420500, Prupe.4G215800, Prupe.6G208700, Prupe.1G412200,
Prupe.5G080400, Prupe.6G005200, Prupe.1G244300, Prupe.5G056600, Prupe.2G237000, Prupe.1G009700, Prupe.7G038500, Prupe.4G023900, Prupe.6G291300, Prupe.2G217400, Prupe.1G467200, Prupe.5G104300, Prupe.6G237500, Prupe.7G178000, Prupe.1G504800, Prupe.7G129600, Prupe.1G108900, Prupe.3G306600, Prupe.3G037800, Prupe.5G161000, Prupe.8G267400, Prupe.6G332800, Prupe.7G151500, Prupe.2G237700, Prupe.2G233600,
Prupe.4G204400, Prupe.7G098700, Prupe.6G330500, Prupe.1G453300, Prupe.8G107600, Prupe.3G179300, Prupe.2G318200, Prupe.3G294800

Regulon: Prupe.7G217000 targets
